Organism: Anaeromyxobacter diazotrophicus. Proteins placed by automatic annotation (unreviewed entries).

Sub-pathway: protoheme from protoporphyrin-IX
Step 1 of 1: protoporphyrin ferrochelatase (EC 4.98.1.1); coproporphyrin ferrochelatase (EC 4.99.1.9). Genes: hemH (AMYX_34700, A0A7I9VRN3)
  heme b + 2 H(+) = protoporphyrin IX + Fe(2+) [RHEA:22584]
  Fe-coproporphyrin III + 2 H(+) = coproporphyrin III + Fe(2+) [RHEA:49572]

Pathway: protoheme biosynthesis (porphyrin-containing compound metabolism) in Anaeromyxobacter diazotrophicus.
